MapMan bin: Chromatin organisation > post-translational histone modification > histone lysine methylation > class-I histone methyltransferase activities > PRC2 histone methylation complex > associated protein factors > chromatin-silencing modulator (ALP2)
Species: Asparagus officinalis
Database: MapMan bin assignment (PLAZA 5.0)
Identifier: 12.3.3.2.1.2.5
Parent bin: Chromatin organisation > post-translational histone modification > histone lysine methylation > class-I histone methyltransferase activities > PRC2 histone methylation complex > associated protein factors

Genes assigned to this bin (1):
- evm.TU.AsparagusV1_08.3415.V1.1
